Clusters of the STRING functional association network
Organism: Caenorhabditis elegans

Mixed, incl. Nematode cuticle collagen, N-terminal, and C6 domain: B0454.5, C04F1.1, bli-1, C18A11.4, grl-10, col-175, C36E6.8, col-138, E01G4.6, E03H4.4, F07A11.4, F08G2.7, col-110, col-60, F25E5.2, F26F2.10, oac-29, oac-30, oac-31, col-38, bli-2, ttr-3, K07E3.9, ugt-19, col-49, R07B1.5, nhr-106, T07G12.3, sptf-2, T26E4.4, col-88, hog-1, fbxa-116, col-120, nspe-1, plr-1, Y47D7A.15, Y47G6A.15, col-71, Y51H7C.13, rol-1, bli-6, tag-164, dao-4
Mixed, incl. Nematode cuticle collagen, N-terminal, and C6 domain: B0454.5, C04F1.1, bli-1, C18A11.4, col-175, C36E6.8, col-138, E01G4.6, col-110, col-60, F25E5.2, F26F2.10, col-38, bli-2, ttr-3, K07E3.9, col-49, R07B1.5, T07G12.3, col-88, col-120, nspe-1, Y47D7A.15, Y47G6A.15, col-71, Y51H7C.13, rol-1, bli-6, dao-4
Nematode cuticle collagen, N-terminal, and Ion homeostasis: bli-1, col-175, col-138, E01G4.6, col-110, col-60, col-38, bli-2, col-49, col-88, col-120, Y47D7A.15, col-71, Y51H7C.13, rol-1, bli-6, dao-4
Structural constituent of collagen and cuticulin-based cuticle, and Collagen triple helix repeat (20 copies): bli-1, col-175, col-138, E01G4.6, col-38, bli-2, col-49, col-71, Y51H7C.13, rol-1, bli-6, dao-4
Collagen triple helix repeat (20 copies): col-175, col-138, col-38, col-49, col-71, dao-4
Mixed, incl. Protein of unknown function (DUF229), and C6 domain: C04F1.1, C18A11.4, F25E5.2, R07B1.5, T07G12.3
Mostly uncharacterized, incl. STELLO-like, and Release of Hh-Np from the secreting cell: grl-10, E03H4.4, F07A11.4, F08G2.7, oac-29, oac-30, oac-31, ugt-19, T26E4.4, hog-1, fbxa-116, plr-1, tag-164
Mixed, incl. Zinc finger, MYND-type, and Nose resistant-to-fluoxetine protein, N-terminal: F07A11.4, oac-29, oac-31, ugt-19, plr-1
Mixed, incl. STELLO-like, and SGNH hydrolase superfamily: E03H4.4, F08G2.7, oac-30, T26E4.4, fbxa-116, tag-164
Mostly uncharacterized, incl. Cystatin domain, and Nucleoredoxin-like protein 2: pqn-2, C14F11.4, col-7, C39B5.5, col-81, F38B2.6, col-139, col-126, col-127, trx-3, col-129, ttr-14, col-118, col-96, col-137
Mixed, incl. Cystatin domain, and EGFR downregulation: C14F11.4, col-7, C39B5.5, col-81, F38B2.6, col-139, col-129, ttr-14, col-118, col-96
Collagen chain trimerization: col-7, col-81, col-139, col-129, col-118
Mixed, incl. Nucleoredoxin-like protein 2, and Prion: pqn-2, col-126, col-127, trx-3, col-137
Mixed, incl. Nematode cuticle collagen, N-terminal, and Histone H3 acetylation: col-151, B0353.1, tag-342, col-61, C05D9.3, gei-8, col-35, C16A11.3, col-102, grl-20, col-187, fbxa-169, col-132, C56A3.5, col-114, col-186, F16B12.1, col-153, F22E5.17, F23H11.2, F26A3.7, col-111, ada-2, col-83, col-33, col-163, F46C5.9, col-64, col-44, col-105, col-185, col-69, col-84, M01A12.4, M116.5, T05E11.8, col-56, col-171, col-141, col-85, col-164, T22B7.4, col-51, col-2, col-72, Y20F4.8, col-108, pcaf-1, tbx-42, Y67D2.2, Y73B3A.1, sth-1, col-43
Mixed, incl. Nematode cuticle collagen, N-terminal, and Histone H3 acetylation: col-151, B0353.1, tag-342, col-61, C05D9.3, gei-8, col-35, C16A11.3, col-102, grl-20, col-187, fbxa-169, col-132, C56A3.5, col-114, col-186, col-153, F22E5.17, F23H11.2, F26A3.7, col-111, ada-2, col-33, F46C5.9, col-64, col-44, col-105, col-185, col-69, col-84, M116.5, T05E11.8, col-56, col-171, col-141, col-85, col-164, T22B7.4, col-51, col-2, col-72, Y20F4.8, col-108, pcaf-1, Y67D2.2, Y73B3A.1, sth-1, col-43
Mixed, incl. Histone H3 acetylation, and Collagen triple helix repeat (20 copies): col-151, B0353.1, tag-342, C05D9.3, gei-8, C16A11.3, col-187, fbxa-169, col-132, C56A3.5, col-186, F22E5.17, F23H11.2, F26A3.7, col-111, ada-2, F46C5.9, col-105, col-69, M116.5, T05E11.8, col-56, col-171, col-141, col-85, T22B7.4, Y20F4.8, col-108, pcaf-1, Y67D2.2, Y73B3A.1
Mixed, incl. Histone H3 acetylation, and SANT domain: B0353.1, tag-342, C05D9.3, gei-8, C16A11.3, fbxa-169, C56A3.5, F22E5.17, F23H11.2, F26A3.7, col-111, ada-2, F46C5.9, col-105, M116.5, T05E11.8, col-141, col-85, T22B7.4, Y20F4.8, pcaf-1, Y67D2.2, Y73B3A.1
Mixed, incl. Histone H3 acetylation, and SANT domain: B0353.1, tag-342, C05D9.3, gei-8, C16A11.3, fbxa-169, C56A3.5, F22E5.17, F23H11.2, F26A3.7, ada-2, F46C5.9, M116.5, T22B7.4, Y20F4.8, pcaf-1, Y67D2.2, Y73B3A.1
Mixed, incl. Histone H3 acetylation, and RNA polymerase I preinitiation complex assembly: tag-342, gei-8, fbxa-169, C56A3.5, F22E5.17, F23H11.2, ada-2, T22B7.4, pcaf-1, Y67D2.2
Histone H3 acetylation, and Positive regulation of protein acetylation: tag-342, gei-8, ada-2, T22B7.4, pcaf-1
Collagen, and Nematode cuticle collagen, N-terminal: col-151, col-187, col-186, col-69, col-56, col-171
Nematode cuticle collagen, N-terminal: col-61, col-35, col-102, grl-20, col-114, col-153, col-33, col-64, col-44, col-185, col-84, col-164, col-51, col-2, col-72, sth-1, col-43
Nematode cuticle collagen, N-terminal: col-35, col-102, grl-20, col-114, col-44, col-185, col-84, col-164, col-51, col-2, col-72
Collagen triple helix repeat (20 copies): col-35, grl-20, col-114, col-185, col-164, col-72
Collagen chain trimerization: col-102, col-44, col-84, col-51, col-2
Structural constituent of collagen and cuticulin-based cuticle, and Collagen chain trimerization: col-61, col-153, col-33, col-64, sth-1, col-43
Zona pellucida domain, and Moulting cycle MLT-10-like protein: cutl-14, adt-1, C10F3.7, C29G2.3, dyf-7, cut-1, mltn-12, dex-1, cutl-5, col-165, cut-3, mltn-13, acs-20, mltn-1, col-34, ram-2, cutl-17, cutl-28, F46G11.6, cutl-21, dpf-3, cut-6, cut-5, R52.6, T01D1.8, rocf-1, ram-5, mltn-3, mltn-5, cutl-23, mltn-7, mltn-2, cutl-10, lon-8, cutl-19, cuti-1, col-74
Zona pellucida domain, and Retrograde extension: cutl-14, adt-1, dyf-7, cut-1, dex-1, cutl-5, col-34, ram-2, cutl-17, cutl-28, F46G11.6, cutl-21, cut-6, cut-5, R52.6, T01D1.8, rocf-1, ram-5, cutl-23, cutl-10, lon-8, cutl-19
Zona pellucida (ZP) domain, and Retrograde extension: cutl-14, adt-1, dyf-7, cut-1, dex-1, col-34, ram-2, cutl-17, cut-6, cut-5, rocf-1, ram-5, lon-8
Mixed, incl. Retrograde extension, and Alae of collagen and cuticulin-based cuticle extracellular matrix: cutl-14, dyf-7, dex-1, cut-6, cut-5, rocf-1, ram-5
Kinetochore organization, and NMS complex: B0393.3, knl-1, kbp-5, F11E6.7, kbp-2, kbp-3, ska-3, hcp-3, F59A6.5, knl-2, him-10, kbp-1, hcp-4, knl-3, ndc-80, ska-1, mis-12, kbp-4
Kinetochore organization, and NMS complex: knl-1, kbp-5, kbp-2, kbp-3, ska-3, him-10, kbp-1, knl-3, ndc-80, ska-1, mis-12, kbp-4
Apple domain, and Zona pellucida domain: cutl-28, F46G11.6, cutl-21, R52.6, cutl-23, cutl-10
Mixed, incl. Moulting cycle MLT-10-like protein, and Acylglycerol homeostasis: C10F3.7, C29G2.3, mltn-12, col-165, cut-3, mltn-13, acs-20, mltn-1, dpf-3, mltn-3, mltn-5, mltn-7, mltn-2, cuti-1, col-74
NMS complex, and Outer kinetochore: knl-1, kbp-3, him-10, kbp-1, knl-3, ndc-80, kbp-4
Moulting cycle MLT-10-like protein, and Acylglycerol homeostasis: mltn-12, acs-20, mltn-1, mltn-3, cuti-1
Mixed, incl. Moulting cycle MLT-10-like protein, and Zona pellucida (ZP) domain: C10F3.7, col-165, cut-3, mltn-13, col-74
Mostly uncharacterized, incl. Caenorhabditis protein of unknown function, DUF282: C25F6.8, C43F9.11, F38A6.4, M01B2.8, M110.9, T01B7.13, T24F1.7, W02F12.8
Mixed, incl. Gland development, and Nuclear receptor activity: B0507.1, pqn-8, C08B6.4, nhr-154, C27A2.5, phat-1, phat-2, D1054.18, nhr-36, ztf-2, fipr-2, wrt-3, sulp-3, scl-3, rpl-41.2, F56C9.8, nhr-204, inx-15, T04F8.8, phat-5, phat-4, hlh-6, T21H3.1, nhr-93, Y76B12C.3, Y8A9A.2, ZC204.12, ZK418.11, ZK596.1, spp-7, nhr-48
Mixed, incl. Gland development, and Sulphate anion transporter, conserved site: B0507.1, pqn-8, C08B6.4, C27A2.5, phat-1, phat-2, D1054.18, ztf-2, fipr-2, wrt-3, sulp-3, scl-3, rpl-41.2, F56C9.8, inx-15, T04F8.8, phat-5, phat-4, hlh-6, T21H3.1, Y76B12C.3, Y8A9A.2, ZC204.12, ZK596.1, spp-7, nhr-48
